# Glycolysis / Gluconeogenesis - Eremothecium gossypii
KEGG pathway ago00010
Organism: Eremothecium gossypii (Eukaryotes > Fungi > Ascomycetes > Saccharomycetes)
Derived from the reference map by orthology, which does not show that the pathway is active here.
Class: Metabolism > Carbohydrate metabolism

Glycolysis (Embden-Meyerhof pathway), glucose => pyruvate (module M00001, complete in this genome)
1. alpha-D-Glucose => alpha-D-Glucose 6-phosphate. ATP + alpha-D-Glucose <=> ADP + alpha-D-Glucose 6-phosphate (R01786, EC 2.7.1.1). Catalysed by hexokinase: AGOS_AFR279C, AGOS_AFR716C, AGOS_AER143W.
2. alpha-D-Glucose 6-phosphate <=> D-Fructose 6-phosphate (R13199, EC 5.3.1.9). Catalysed by glucose-6-phosphate isomerase: AGOS_AEL249C.
3. D-Fructose 6-phosphate => D-Fructose 1,6-bisphosphate. ATP + D-Fructose 6-phosphate <=> ADP + D-Fructose 1,6-bisphosphate (R00756, EC 2.7.1.11). Catalysed by 6-phosphofructokinase 1: AGOS_AEL208W, AGOS_AFL185W.
4. D-Fructose 1,6-bisphosphate <=> Glycerone phosphate + D-Glyceraldehyde 3-phosphate (R01068, EC 4.1.2.13). Catalysed by fructose-bisphosphate aldolase, class II: AGOS_ABR068C.
5. Glycerone phosphate <=> D-Glyceraldehyde 3-phosphate. D-Glyceraldehyde 3-phosphate <=> Glycerone phosphate (R01015, EC 5.3.1.1). Catalysed by triosephosphate isomerase (TIM): AGOS_AGL201C.
6. D-Glyceraldehyde 3-phosphate <=> 3-Phospho-D-glyceroyl phosphate. D-Glyceraldehyde 3-phosphate + Orthophosphate + NAD+ <=> 3-Phospho-D-glyceroyl phosphate + NADH + H+ (R01061, EC 1.2.1.12). Catalysed by glyceraldehyde 3-phosphate dehydrogenase (phosphorylating): AGOS_AER031C.
7. 3-Phospho-D-glyceroyl phosphate <=> 3-Phospho-D-glycerate. ATP + 3-Phospho-D-glycerate <=> ADP + 3-Phospho-D-glyceroyl phosphate (R01512, EC 2.7.2.3). Catalysed by phosphoglycerate kinase: AGOS_AEL038C.
8. 3-Phospho-D-glycerate <=> 2-Phospho-D-glycerate. 2-Phospho-D-glycerate <=> 3-Phospho-D-glycerate (R01518, EC 5.4.2.11). Catalysed by 2,3-bisphosphoglycerate-dependent phosphoglycerate mutase: AGOS_AER228C, AGOS_ACR056W.
9. 2-Phospho-D-glycerate <=> Phosphoenolpyruvate. 2-Phospho-D-glycerate <=> Phosphoenolpyruvate + H2O (R00658, EC 4.2.1.11). Catalysed by enolase 1/2/3: AGOS_AER294C.
10. Phosphoenolpyruvate => Pyruvate. ATP + Pyruvate <=> ADP + Phosphoenolpyruvate (R00200, EC 2.7.1.40). Catalysed by pyruvate kinase: AGOS_ADR368W.

Gluconeogenesis, oxaloacetate => fructose-6P (module M00003, complete in this genome)
1. Oxaloacetate => Phosphoenolpyruvate. ATP + Oxaloacetate <=> ADP + Phosphoenolpyruvate + CO2 (R00341, EC 4.1.1.49). Catalysed by phosphoenolpyruvate carboxykinase (ATP): AGOS_AFR292W.
2. Phosphoenolpyruvate <=> 2-Phospho-D-glycerate. Reaction R00658 (AGOS_AER294C), as in step 9 of module M00001.
3. 2-Phospho-D-glycerate <=> 3-Phospho-D-glycerate. Reaction R01518 (AGOS_AER228C, AGOS_ACR056W), as in step 8 of module M00001.
4. 3-Phospho-D-glycerate <=> 3-Phospho-D-glyceroyl phosphate. Reaction R01512 (AGOS_AEL038C), as in step 7 of module M00001.
5. 3-Phospho-D-glyceroyl phosphate <=> D-Glyceraldehyde 3-phosphate. Reaction R01061 (AGOS_AER031C), as in step 6 of module M00001.
6. D-Glyceraldehyde 3-phosphate <=> Glycerone phosphate. Reaction R01015 (AGOS_AGL201C), as in step 5 of module M00001.
7. Glycerone phosphate + D-Glyceraldehyde 3-phosphate <=> D-Fructose 1,6-bisphosphate. Reaction R01068 (AGOS_ABR068C), as in step 4 of module M00001.
8. D-Fructose 1,6-bisphosphate => D-Fructose 6-phosphate. D-Fructose 1,6-bisphosphate + H2O <=> D-Fructose 6-phosphate + Orthophosphate (R00762, EC 3.1.3.11). Catalysed by fructose-1,6-bisphosphatase I: AGOS_AFR593C.

Pyruvate oxidation, pyruvate => acetyl-CoA (module M00307, complete in this genome)
1. Pyruvate + Thiamin diphosphate => 2-(alpha-Hydroxyethyl)thiamine diphosphate. Pyruvate + Thiamin diphosphate <=> 2-(alpha-Hydroxyethyl)thiamine diphosphate + CO2 (R00014, EC 1.2.4.1, 4.1.1.1). Catalysed by pyruvate dehydrogenase E1 component subunit alpha: AGOS_AGR103W; pyruvate dehydrogenase E1 component subunit beta: AGOS_AAR167C; pyruvate decarboxylase: AGOS_ADR254W, AGOS_AAL073W, AGOS_ACL134C.
2. 2-(alpha-Hydroxyethyl)thiamine diphosphate + Enzyme N6-(lipoyl)lysine <=> [Dihydrolipoyllysine-residue acetyltransferase] S-acetyldihydrolipoyllysine + Thiamin diphosphate (R03270, EC 1.2.4.1). Catalysed by pyruvate dehydrogenase E1 component subunit alpha: AGOS_AGR103W; pyruvate dehydrogenase E1 component subunit beta: AGOS_AAR167C.
3. [Dihydrolipoyllysine-residue acetyltransferase] S-acetyldihydrolipoyllysine <=> Acetyl-CoA + Enzyme N6-(dihydrolipoyl)lysine. Acetyl-CoA + Enzyme N6-(dihydrolipoyl)lysine <=> CoA + [Dihydrolipoyllysine-residue acetyltransferase] S-acetyldihydrolipoyllysine (R02569, EC 2.3.1.12). Catalysed by pyruvate dehydrogenase E2 component (dihydrolipoyllysine-residue acetyltransferase): AGOS_AER364W.
  Alternative to steps 1-3: Pyruvate => Acetyl-CoA. Pyruvate + CoA + NAD+ <=> Acetyl-CoA + CO2 + NADH + H+ (R00209, EC 1.2.1.104). Catalysed by pyruvate dehydrogenase E1 component subunit alpha: AGOS_AGR103W; pyruvate dehydrogenase E1 component subunit beta: AGOS_AAR167C; dihydrolipoyl dehydrogenase: AGOS_AFR512W; pyruvate dehydrogenase E2 component (dihydrolipoyllysine-residue acetyltransferase): AGOS_AER364W.
4. Enzyme N6-(dihydrolipoyl)lysine <=> Enzyme N6-(lipoyl)lysine. Enzyme N6-(dihydrolipoyl)lysine + NAD+ <=> Enzyme N6-(lipoyl)lysine + NADH + H+ (R07618, EC 1.8.1.4). Catalysed by dihydrolipoyl dehydrogenase: AGOS_AFR512W.

Further reactions
  beta-D-Glucose => beta-D-Glucose 6-phosphate. ATP + beta-D-Glucose <=> ADP + beta-D-Glucose 6-phosphate (R01600, EC 2.7.1.1). Catalysed by hexokinase: AGOS_AFR279C, AGOS_AFR716C, AGOS_AER143W.
  alpha-D-Glucose 6-phosphate <=> beta-D-Glucose 6-phosphate (R02739, EC 5.1.3.15, 5.3.1.9). Catalysed by glucose-6-phosphate 1-epimerase: AGOS_ABL056C; glucose-6-phosphate isomerase: AGOS_AEL249C.
  alpha-D-Glucose 6-phosphate <=> beta-D-Fructose 6-phosphate (R02740, EC 5.3.1.9). Catalysed by glucose-6-phosphate isomerase: AGOS_AEL249C.
  Acetate => Acetyl-CoA. ATP + Acetate + CoA <=> AMP + Diphosphate + Acetyl-CoA (R00235, EC 6.2.1.1). Catalysed by acetyl-CoA synthetase: AGOS_ADR408W, AGOS_AGL148C.
  2-(alpha-Hydroxyethyl)thiamine diphosphate => Acetaldehyde. Acetaldehyde + Thiamin diphosphate <=> 2-(alpha-Hydroxyethyl)thiamine diphosphate (R00755, EC 4.1.1.1). Catalysed by pyruvate decarboxylase: AGOS_ADR254W, AGOS_AAL073W, AGOS_ACL134C.
  Acetaldehyde <=> Acetate. Acetaldehyde + NAD+ + H2O <=> Acetate + NADH + H+ (R00710, EC 1.2.1.3). Catalysed by aldehyde dehydrogenase (NAD+): AGOS_ADR417W, AGOS_ACL044W, AGOS_AFL201W.
  Ethanol <=> Acetaldehyde. Ethanol + NAD+ <=> Acetaldehyde + NADH + H+ (R00754, EC 1.1.1.1). Catalysed by S-(hydroxymethyl)glutathione dehydrogenase / alcohol dehydrogenase: AGOS_ACL148C; alcohol dehydrogenase, propanol-preferring: AGOS_ABL033C, AGOS_AER032W, AGOS_AAR084W.
  D-Glucose 1-phosphate <=> alpha-D-Glucose 6-phosphate (R00959, EC 5.4.2.2). Catalysed by phosphoglucomutase: AGOS_ABL126W, AGOS_ABL029W.

Modules complete in this genome
  Glycolysis, core module involving three-carbon compounds (M00002)
  Gluconeogenesis, oxaloacetate => fructose-6P (M00003)
  Glycolysis (Embden-Meyerhof pathway), glucose => pyruvate (M00001)
  Pyruvate oxidation, pyruvate => acetyl-CoA (M00307)
